Protein sumoylation in Phialocephala subalpina

Class: Protein modification. Proteins placed by automatic annotation (unreviewed entries).

Other members. Genes: PAC_01774 (A0A1L7WGN4), PAC_02084 (A0A1L7WHJ1), PAC_08854 (A0A1L7X1S8)
